436397.5 (emmamglass/ProbioticsAndWomensHealth): Pentose and glucuronate interconversions
Organism: Streptomyces sudanensis
6 reactions and 12 genes.
The model file names no subsystems; reactions are grouped by the subsystem or pathway that their identifiers have in BiGG, VMH, KEGG or MetaCyc, so a group may be only a fragment of its pathway.
Gene identifiers with a prefix, such as srn:A4G23_03090, appear to be sequence matches in KEGG and can belong to other species.

- 2,5-Dioxopentanoate + H2O + NADP <=> NADPH + 2-Oxoglutarate + 2 H+ in the cytosol. 2,5-dioxopentanoate:NADP+ 5-oxidoreductase (EC 1.2.1.26, 1.2.1.3), encoded by srn:A4G23_03090 or myn:MyAD_13535 or sma:SAVERM_2579 or nml:Namu_1348 or srn:A4G23_03586 or srn:A4G23_00950.
- D-Lyxulose + ATP <=> ADP + H+ + D-Xylulose5-phosphate in the cytosol. Xylulokinase (EC 2.7.1.17), encoded by srn:A4G23_01563.
- beta-D-Xylose + NADP <=> D-Xylonolactone + NADPH + H+ in the cytosol. D-xylose:NADP+ 1-oxidoreductase (EC 1.1.1.179), encoded by pkb:B4V02_20495.
- UTP + Glucose-1-phosphate <=> PPi + UDP-glucose in the cytosol. GALU (EC 2.7.7.9), encoded by dao:Desac_2149 or srn:A4G23_02222.
- 2-keto-3-deoxygluconate + NAD <=> 2,5-Diketo-3-deoxy-D-gluconate + NADH + H+ in the cytosol. 2-Dehydro-3-deoxy-D-gluconate:NAD+ 5-oxidoreductase (EC 1.1.1.125, 1.1.1.127), encoded by srn:A4G23_01799.
- 2-Dehydro-3-deoxy-D-xylonate <=> Pyruvate + Glycolaldehyde in the cytosol. 2-Dehydro-3-Deoxy-D-Pentonate Glycolaldehyde-Lyase (Pyruvate-Forming) (EC 4.1.2.28), encoded by phm:PSMK_11540.